Organism: Helianthus annuus
Source: MapMan bin assignment (PLAZA 5.0)

Genes assigned to this bin (1):
- HanXRQChr09g0277451

MapMan bin: Photosynthesis > photophosphorylation > photosystem II > assembly > psbA-translation activator (HCF173)
Identifier: 1.1.1.3.19
Parent bin: Photosynthesis > photophosphorylation > photosystem II > assembly
